Organism: Saccharopolyspora dendranthemae. Proteins placed by automatic annotation (unreviewed entries).

Sub-pathway: D-ribose 5-phosphate from D-ribulose 5-phosphate (non-oxidative stage)
Step 1 of 1: ribose-5-phosphate isomerase (EC 5.3.1.6). Genes: rpiA (FHU35_121092, A0A561U9P8)
  aldehydo-D-ribose 5-phosphate = D-ribulose 5-phosphate [RHEA:14657]

Sub-pathway: D-glyceraldehyde 3-phosphate and beta-D-fructose 6-phosphate from D-ribose 5-phosphate and D-xylulose 5-phosphate (non-oxidative stage)
Step 2 of 3: transaldolase (EC 2.2.1.2). Genes: tal (FHU35_12657, A0A561U8H5), tal (FHU35_11888, A0A561V9H5)
  D-sedoheptulose 7-phosphate + D-glyceraldehyde 3-phosphate = D-erythrose 4-phosphate + beta-D-fructose 6-phosphate [RHEA:17053]

Sub-pathway: D-ribulose 5-phosphate from D-glucose 6-phosphate (oxidative stage)
Step 1 of 3: glucose-6-phosphate dehydrogenase (NADP(+)) (EC 1.1.1.49); glucose-6-phosphate dehydrogenase [NAD(P)(+)] (EC 1.1.1.363). Genes: zwf (FHU35_11890, A0A561V9H4)
  D-glucose 6-phosphate + NADP(+) = 6-phospho-D-glucono-1,5-lactone + NADPH + H(+) [RHEA:15841]
Step 2 of 3: 6-phosphogluconolactonase (EC 3.1.1.31). Genes: pgl (FHU35_11892, A0A561V9H0)
  6-phospho-D-glucono-1,5-lactone + H2O = 6-phospho-D-gluconate + H(+) [RHEA:12556]

Pathway: pentose phosphate pathway (carbohydrate degradation) in Saccharopolyspora dendranthemae.
